Organism: Knoellia koreensis. Proteins placed by automatic annotation (unreviewed entries).

Member: enoyl-[acyl-carrier-protein] reductase (NADH) (EC 1.3.1.9). Genes: fabI (HJG52_02560, A0A849HAE7)
  a 2,3-saturated acyl-[ACP] + NAD(+) = a (2E)-enoyl-[ACP] + NADH + H(+) [RHEA:10240]

Pathway: mycolic acid biosynthesis (lipid metabolism) in Knoellia koreensis.
